One subsystem of AGORA2 Coprococcus catus ERR2221258, a genome-scale metabolic model of Coprococcus catus ERR2221258, version 2.01: 118 reactions and 115 genes.

- ATP + H2O => ADP + H+ + phosphate in the cytosol. Demand for ATP, Cytosolic, no gene assigned.
- => DNA replication in the cytosol. DNA replication, encoded by ERR2221258.contigs.RAST.CDS.121 and ERR2221258.contigs.RAST.CDS.557 and unknown gene and ERR2221258.contigs.RAST.CDS.539 and ERR2221258.contigs.RAST.CDS.80 and (ERR2221258.contigs.RAST.CDS.560 or ERR2221258.contigs.RAST.CDS.81) and ERR2221258.contigs.RAST.CDS.561 and ERR2221258.contigs.RAST.CDS.556 and ERR2221258.contigs.RAST.CDS.2158 and (ERR2221258.contigs.RAST.CDS.313 or ERR2221258.contigs.RAST.CDS.300) and ERR2221258.contigs.RAST.CDS.3348 and ERR2221258.contigs.RAST.CDS.643 and (ERR2221258.contigs.RAST.CDS.2858 or ERR2221258.contigs.RAST.CDS.284 or ERR2221258.contigs.RAST.CDS.2031 or ERR2221258.contigs.RAST.CDS.1817) and unknown gene and ERR2221258.contigs.RAST.CDS.2690 and ERR2221258.contigs.RAST.CDS.2328 and ERR2221258.contigs.RAST.CDS.2691 and (ERR2221258.contigs.RAST.CDS.499 or ERR2221258.contigs.RAST.CDS.2551 or ERR2221258.contigs.RAST.CDS.719) and unknown gene and ERR2221258.contigs.RAST.CDS.2798 and ERR2221258.contigs.RAST.CDS.3548 and (ERR2221258.contigs.RAST.CDS.317 or ERR2221258.contigs.RAST.CDS.2424 or ERR2221258.contigs.RAST.CDS.2668 or ERR2221258.contigs.RAST.CDS.228) and ERR2221258.contigs.RAST.CDS.2921.
- => Protein biosynthesis in the cytosol. Protein biosynthesis, encoded by ERR2221258.contigs.RAST.CDS.1202 and ERR2221258.contigs.RAST.CDS.2922 and ERR2221258.contigs.RAST.CDS.947 and ERR2221258.contigs.RAST.CDS.1625 and ERR2221258.contigs.RAST.CDS.923 and ERR2221258.contigs.RAST.CDS.1217 and ERR2221258.contigs.RAST.CDS.606 and ERR2221258.contigs.RAST.CDS.1203 and ERR2221258.contigs.RAST.CDS.1212 and ERR2221258.contigs.RAST.CDS.1611 and ERR2221258.contigs.RAST.CDS.528 and ERR2221258.contigs.RAST.CDS.2179 and ERR2221258.contigs.RAST.CDS.1216 and ERR2221258.contigs.RAST.CDS.60 and ERR2221258.contigs.RAST.CDS.1219 and ERR2221258.contigs.RAST.CDS.1231 and ERR2221258.contigs.RAST.CDS.1210 and ERR2221258.contigs.RAST.CDS.555 and ERR2221258.contigs.RAST.CDS.3463 and ERR2221258.contigs.RAST.CDS.707 and ERR2221258.contigs.RAST.CDS.3584 and unknown gene and ERR2221258.contigs.RAST.CDS.3350 and ERR2221258.contigs.RAST.CDS.3363 and ERR2221258.contigs.RAST.CDS.1221 and ERR2221258.contigs.RAST.CDS.2178 and ERR2221258.contigs.RAST.CDS.1214 and ERR2221258.contigs.RAST.CDS.2410 and ERR2221258.contigs.RAST.CDS.1493 and ERR2221258.contigs.RAST.CDS.2667 and ERR2221258.contigs.RAST.CDS.1079 and ERR2221258.contigs.RAST.CDS.1228 and ERR2221258.contigs.RAST.CDS.1495 and ERR2221258.contigs.RAST.CDS.3586 and ERR2221258.contigs.RAST.CDS.1494 and ERR2221258.contigs.RAST.CDS.2365 and ERR2221258.contigs.RAST.CDS.1222 and ERR2221258.contigs.RAST.CDS.1230 and ERR2221258.contigs.RAST.CDS.1233 and ERR2221258.contigs.RAST.CDS.543 and ERR2221258.contigs.RAST.CDS.61 and ERR2221258.contigs.RAST.CDS.1208 and ERR2221258.contigs.RAST.CDS.2788 and ERR2221258.contigs.RAST.CDS.3585 and ERR2221258.contigs.RAST.CDS.1215 and ERR2221258.contigs.RAST.CDS.1153 and ERR2221258.contigs.RAST.CDS.1213 and ERR2221258.contigs.RAST.CDS.2753 and ERR2221258.contigs.RAST.CDS.2783 and ERR2221258.contigs.RAST.CDS.2614 and ERR2221258.contigs.RAST.CDS.2802 and ERR2221258.contigs.RAST.CDS.1211 and ERR2221258.contigs.RAST.CDS.2599 and ERR2221258.contigs.RAST.CDS.1209 and ERR2221258.contigs.RAST.CDS.1229 and ERR2221258.contigs.RAST.CDS.2336 and (ERR2221258.contigs.RAST.CDS.2608 or ERR2221258.contigs.RAST.CDS.2409) and ERR2221258.contigs.RAST.CDS.1218 and ERR2221258.contigs.RAST.CDS.1577 and ERR2221258.contigs.RAST.CDS.1206 and ERR2221258.contigs.RAST.CDS.2540 and ERR2221258.contigs.RAST.CDS.2364 and ERR2221258.contigs.RAST.CDS.439 and ERR2221258.contigs.RAST.CDS.1207 and ERR2221258.contigs.RAST.CDS.2156 and ERR2221258.contigs.RAST.CDS.1205 and ERR2221258.contigs.RAST.CDS.1624 and ERR2221258.contigs.RAST.CDS.1489 and ERR2221258.contigs.RAST.CDS.1204 and unknown gene and ERR2221258.contigs.RAST.CDS.1579 and ERR2221258.contigs.RAST.CDS.2812 and ERR2221258.contigs.RAST.CDS.1220 and ERR2221258.contigs.RAST.CDS.2669 and ERR2221258.contigs.RAST.CDS.2172 and unknown gene and ERR2221258.contigs.RAST.CDS.2757.
- => RNA transcription in the cytosol. RNA transcription, encoded by unknown genes and ERR2221258.contigs.RAST.CDS.1498 and ERR2221258.contigs.RAST.CDS.554 and ERR2221258.contigs.RAST.CDS.722 and ERR2221258.contigs.RAST.CDS.3096 and ERR2221258.contigs.RAST.CDS.2785 and ERR2221258.contigs.RAST.CDS.1232 and unknown gene and ERR2221258.contigs.RAST.CDS.2799 and ERR2221258.contigs.RAST.CDS.1499 and (ERR2221258.contigs.RAST.CDS.2857 or ERR2221258.contigs.RAST.CDS.3267) and unknown gene.
Boundary reactions, cytosol, leaves the system: 4-Hydroxy-benzyl alcohol; 5-deoxyribose.
Boundary reactions, cytosol, both ways: 4,5-dihydroxy-2,3-pentanedione; Produced biomass; Peptidoglycan polymer (n-1 subunits).
Boundary reactions, extracellular space, both ways: meso-2,6-Diaminoheptanedioate; L-cysteate(1-); Acetate; Acetoacetate; Acetaldehyde; N-acetyl-D-glucosamine; Adenosylcobalamin; D-alanine; L-alanine; L-alanyl-L-aspartate; L-alanyl-L-glutamine; L-alanyl-L-glutamate; L-alanylglycine; L-alanyl-L-histidine; L-alanyl-L-leucine; L-alanyl-L-threonine; L-arabinose; Arbutin; (R)-3-hydroxybutyrate; Biotin; Butyrate; butanesulfonate; calcium(2+); Cob(I)alamin; Cob(II)alamin; Cadmium; L-cysteinylglycine; Chloride; Carbon dioxide; Co2+; chromate; Cu2+; 2-deoxy-D-ribose; ethanesulfonate; Ethanol; Fe2+; Fe3+; Folate; Formate; D-Fructose; galactitol; D-Glucosamine; D-glucose; L-glutamate; Glycyl-L-asparagine; Glycyl-L-aspartate; Gly-Cys; Glycyl-L-glutamine; Glycyl-L-glutamate; Glycylleucine; Glycyl-L-methionine; Glycylphenylalanine; Glycylproline; Glycyl-L-tyrosine; proton; Hydrogen; Water; hexanesulfonate; Hg2+; L-histidine; Hypoxanthine; L-isoleucine; Isethionic acid; potassium; L-lactate; L-leucine; Maltose; D-Mannose; D-Methionine; L-methionine; L-methionyl-L-alanine; L-methionine-R-sulfoxide; L-Methionine Sulfoxide; magnesium; Mn2+; D-Mannitol; 3-(n-Morpholino)Propanesulfonic Acid; Menaquinone 7; methanesulfonate; Sodium; Ammonium; O2; octadecanoate (n-C18:0); Lead; L-phenylalanine; Protoheme; hydrogenphosphate; (R)-Pantothenate; Propionate; Putrescine; D-ribose; Salicin; D-glucitol; L-serine; Siroheme; sulfate; Spermidine; Succinate; Sucrose; sulfoacetate; Taurine; Thiamin; Trehalose; L-tryptophan; L-tyrosine; uracil; L-valine; Xanthine; Zinc.

Genes: ERR2221258.contigs.RAST.CDS.121, ERR2221258.contigs.RAST.CDS.557, ERR2221258.contigs.RAST.CDS.539, ERR2221258.contigs.RAST.CDS.80, ERR2221258.contigs.RAST.CDS.560, ERR2221258.contigs.RAST.CDS.81, ERR2221258.contigs.RAST.CDS.561, ERR2221258.contigs.RAST.CDS.556, ERR2221258.contigs.RAST.CDS.2158, ERR2221258.contigs.RAST.CDS.313, ERR2221258.contigs.RAST.CDS.300, ERR2221258.contigs.RAST.CDS.3348, ERR2221258.contigs.RAST.CDS.643, ERR2221258.contigs.RAST.CDS.2858, ERR2221258.contigs.RAST.CDS.284, ERR2221258.contigs.RAST.CDS.2031, ERR2221258.contigs.RAST.CDS.1817, ERR2221258.contigs.RAST.CDS.2690, ERR2221258.contigs.RAST.CDS.2328, ERR2221258.contigs.RAST.CDS.2691, ERR2221258.contigs.RAST.CDS.499, ERR2221258.contigs.RAST.CDS.2551, ERR2221258.contigs.RAST.CDS.719, ERR2221258.contigs.RAST.CDS.2798, ERR2221258.contigs.RAST.CDS.3548, ERR2221258.contigs.RAST.CDS.317, ERR2221258.contigs.RAST.CDS.2424, ERR2221258.contigs.RAST.CDS.2668, ERR2221258.contigs.RAST.CDS.228, ERR2221258.contigs.RAST.CDS.2921, ERR2221258.contigs.RAST.CDS.1202, ERR2221258.contigs.RAST.CDS.2922, ERR2221258.contigs.RAST.CDS.947, ERR2221258.contigs.RAST.CDS.1625, ERR2221258.contigs.RAST.CDS.923, ERR2221258.contigs.RAST.CDS.1217, ERR2221258.contigs.RAST.CDS.606, ERR2221258.contigs.RAST.CDS.1203, ERR2221258.contigs.RAST.CDS.1212, ERR2221258.contigs.RAST.CDS.1611, ERR2221258.contigs.RAST.CDS.528, ERR2221258.contigs.RAST.CDS.2179, ERR2221258.contigs.RAST.CDS.1216, ERR2221258.contigs.RAST.CDS.60, ERR2221258.contigs.RAST.CDS.1219, ERR2221258.contigs.RAST.CDS.1231, ERR2221258.contigs.RAST.CDS.1210, ERR2221258.contigs.RAST.CDS.555, ERR2221258.contigs.RAST.CDS.3463, ERR2221258.contigs.RAST.CDS.707, ERR2221258.contigs.RAST.CDS.3584, ERR2221258.contigs.RAST.CDS.3350, ERR2221258.contigs.RAST.CDS.3363, ERR2221258.contigs.RAST.CDS.1221, ERR2221258.contigs.RAST.CDS.2178, ERR2221258.contigs.RAST.CDS.1214, ERR2221258.contigs.RAST.CDS.2410, ERR2221258.contigs.RAST.CDS.1493, ERR2221258.contigs.RAST.CDS.2667, ERR2221258.contigs.RAST.CDS.1079, ERR2221258.contigs.RAST.CDS.1228, ERR2221258.contigs.RAST.CDS.1495, ERR2221258.contigs.RAST.CDS.3586, ERR2221258.contigs.RAST.CDS.1494, ERR2221258.contigs.RAST.CDS.2365, ERR2221258.contigs.RAST.CDS.1222, ERR2221258.contigs.RAST.CDS.1230, ERR2221258.contigs.RAST.CDS.1233, ERR2221258.contigs.RAST.CDS.543, ERR2221258.contigs.RAST.CDS.61, ERR2221258.contigs.RAST.CDS.1208, ERR2221258.contigs.RAST.CDS.2788, ERR2221258.contigs.RAST.CDS.3585, ERR2221258.contigs.RAST.CDS.1215, ERR2221258.contigs.RAST.CDS.1153, ERR2221258.contigs.RAST.CDS.1213, ERR2221258.contigs.RAST.CDS.2753, ERR2221258.contigs.RAST.CDS.2783, ERR2221258.contigs.RAST.CDS.2614, ERR2221258.contigs.RAST.CDS.2802, ERR2221258.contigs.RAST.CDS.1211, ERR2221258.contigs.RAST.CDS.2599, ERR2221258.contigs.RAST.CDS.1209, ERR2221258.contigs.RAST.CDS.1229, ERR2221258.contigs.RAST.CDS.2336, ERR2221258.contigs.RAST.CDS.2608, ERR2221258.contigs.RAST.CDS.2409, ERR2221258.contigs.RAST.CDS.1218, ERR2221258.contigs.RAST.CDS.1577, ERR2221258.contigs.RAST.CDS.1206, ERR2221258.contigs.RAST.CDS.2540, ERR2221258.contigs.RAST.CDS.2364, ERR2221258.contigs.RAST.CDS.439, ERR2221258.contigs.RAST.CDS.1207, ERR2221258.contigs.RAST.CDS.2156, ERR2221258.contigs.RAST.CDS.1205, ERR2221258.contigs.RAST.CDS.1624, ERR2221258.contigs.RAST.CDS.1489, ERR2221258.contigs.RAST.CDS.1204, ERR2221258.contigs.RAST.CDS.1579, ERR2221258.contigs.RAST.CDS.2812, ERR2221258.contigs.RAST.CDS.1220, ERR2221258.contigs.RAST.CDS.2669, ERR2221258.contigs.RAST.CDS.2172, ERR2221258.contigs.RAST.CDS.2757, ERR2221258.contigs.RAST.CDS.1498, ERR2221258.contigs.RAST.CDS.554, ERR2221258.contigs.RAST.CDS.722, ERR2221258.contigs.RAST.CDS.3096, ERR2221258.contigs.RAST.CDS.2785, ERR2221258.contigs.RAST.CDS.1232, ERR2221258.contigs.RAST.CDS.2799, ERR2221258.contigs.RAST.CDS.1499, ERR2221258.contigs.RAST.CDS.2857, ERR2221258.contigs.RAST.CDS.3267

Subsystem: Exchange/demand reaction